Lipoprotein biosynthesis (signal peptide cleavage) in Mesotoga prima MesG1.Ag.4.2

Class: Protein modification. Proteins placed by automatic annotation (unreviewed entries).

Other members. Genes: lspA (Theba_0646, I2F360)
